# Cell cycle organisation > organelle division > plastid division > FtsZ ring placement > assembly factor (MinE)

Organism: Musa acuminata
Source: MapMan bin assignment (PLAZA 5.0)

Genes assigned to this bin (2):
- Ma10_g11880
- Ma03_g19580

Identifier: 13.6.1.2.3
Parent bin: Cell cycle organisation > organelle division > plastid division > FtsZ ring placement
